EMBL GEMs Mesoplasma photuris ATCC 49581: Transport, Outer Membrane Porin
Organism: Mesoplasma photuris ATCC 49581
9 reactions.
The model file names no subsystems; reactions are grouped by the subsystem or pathway that their identifiers have in BiGG, VMH, KEGG or MetaCyc, so a group may be only a fragment of its pathway.

1. N-acetylmuramate transport via diffusion (extracellular to periplasm) (ACMUMtex)
   N-Acetylmuramate [extracellular space] -> N-Acetylmuramate [periplasm]

2. Aminoimidazole riboside transport via diffusion extracellular to periplasm (AIRStex)
   Aminoimidazole-riboside [extracellular space] <-> Aminoimidazole-riboside [periplasm]

3. Iron (II) transport via diffusion (extracellular to periplasm) (FE2tex)
   Fe2+ [extracellular space] <-> Fe2+ [periplasm]

4. Iron (III) transport via diffusion (extracellular to periplasm) (FE3tex)
   Fe3+ [extracellular space] <-> Fe3+ [periplasm]

5. H2O transport via diffusion (extracellular to periplasm) (H2Otex)
   H2O [extracellular space] <-> H2O [periplasm]
   Genes: none (spontaneous)

6. Magnesium (Mg+2) transport via diffusion (extracellular to periplasm) (MG2tex)
   Magnesium [extracellular space] <-> Magnesium [periplasm]

7. Ammonia transport via diffusion (extracellular to periplasm) (NH4tex)
   Ammonium [extracellular space] <-> Ammonium [periplasm]
   Genes: none (spontaneous)

8. NMN transport via diffusion (extracellular to periplasm) (NMNtex)
   NMN [extracellular space] <-> NMN [periplasm]

9. Oxygen transport via diffusion (extracellular to periplasm) (O2tex)
   O2 [extracellular space] <-> O2 [periplasm]